A KEGG organism pathway
Organism: Amycolatopsis keratiniphila (Prokaryotes > Bacteria > Actinomycetota > Amycolatopsis)
The steps and any description are KEGG's general ones. This genome's genes are matched to them by orthology.

[Reaction sequence 1]
1) Nitrate <=> Nitrite. Nitrite + Acceptor + H2O <=> Nitrate + Reduced acceptor (R00798, EC 1.7.99.-). Catalysed by assimilatory nitrate reductase electron transfer subunit: nirB (AORI_1111); assimilatory nitrate reductase catalytic subunit: AORI_1110.
2) Nitrite => Ammonia. Ammonia + 3 NAD+ + 2 H2O <=> Nitrite + 3 NADH + 3 H+ (R00787, EC 1.7.1.15). Catalysed by nitrite reductase (NADH) large subunit: nirB (AORI_1113); nitrite reductase (NADH) small subunit: nirD (AORI_1114).

[Further reactions]
  Ammonia => L-Glutamine. ATP + L-Glutamate + Ammonia <=> ADP + Orthophosphate + L-Glutamine (R00253, EC 6.3.1.2). Catalysed by glutamine synthetase: glnA (AORI_4734), glnA (AORI_6067), glnA (AORI_5631), glnA (AORI_1217), glnA (AORI_1225).
  L-Glutamate <=> Ammonia. L-Glutamate + NAD+ + H2O <=> 2-Oxoglutarate + Ammonia + NADH + H+ (R00243, EC 1.4.1.2, 1.4.1.3). Catalysed by glutamate dehydrogenase (NAD(P)+): AORI_3750; glutamate dehydrogenase: AORI_1911.
  L-Glutamate <=> Ammonia. L-Glutamate + NADP+ + H2O <=> 2-Oxoglutarate + Ammonia + NADPH + H+ (R00248, EC 1.4.1.13, 1.4.1.3). Catalysed by glutamate dehydrogenase (NAD(P)+): AORI_3750; glutamate synthase (NADPH) large chain: gltB (AORI_1700), gltB (AORI_5624); glutamate synthase (NADPH) small chain: gltD (AORI_1699), gltD (AORI_5623).
  L-Glutamine => L-Glutamate. 2 L-Glutamate + NADP+ <=> L-Glutamine + 2-Oxoglutarate + NADPH + H+ (R00114, EC 1.4.1.13). Catalysed by glutamate synthase (NADPH) large chain: gltB; glutamate synthase (NADPH) small chain: gltD.
  CO2 => HCO3-. HCO3- + H+ <=> CO2 + H2O (R10092, EC 4.2.1.1). Catalysed by carbonic anhydrase: cynT (AORI_2880), cynT (AORI_2989), cynT (AORI_5707), cynT (AORI_5708), cynT (AORI_7471); carbonic anhydrase: cah (AORI_4948).
  2-Nitropropane => Nitrite. Ethylnitronate + Oxygen + Reduced FMN <=> Acetaldehyde + Nitrite + FMN + H2O (R00025, EC 1.13.12.16). Catalysed by nitronate monooxygenase: AORI_2028.

[Other genes on the map]
  narK (AORI_1112): MFS transporter, NNP family, nitrate/nitrite transporter [K02575]

The pathway described above: Nitrogen metabolism - Amycolatopsis keratiniphila
KEGG pathway aoi00910
Class: Metabolism > Energy metabolism
